# Homologous recombination - Micrococcus porci
KEGG pathway mpor03440
Organism: Micrococcus porci (Prokaryotes > Bacteria > Actinomycetota > Micrococcus)
Genes are placed on KEGG's reference pathway by orthology. The organism may not use every step.
Class: Genetic Information Processing > Replication and repair

Homologous recombination (HR) is essential for the accurate repair of DNA double-strand breaks (DSBs), potentially lethal lesions. HR takes place in the late S-G2 phase of the cell cycle and involves the generation of a single-stranded region of DNA, followed by strand invasion, formation of a Holliday junction, DNA synthesis using the intact strand as a template, branch migration and resolution. It is investigated that RecA/Rad51 family proteins play a central role. The breast cancer susceptibility protein Brca2 and the RecQ helicase BLM (Bloom syndrome mutated) are tumor suppressors that maintain genome integrity, at least in part, through HR.

## Genes
* KW076_01995: single-stranded DNA-binding protein [K03111]
* KW076_09055: single-stranded DNA-binding protein [K03111]
* KW076_09430: single-stranded DNA-binding protein [K03111]
* recF (KW076_01865): DNA replication/repair protein RecF [K03629]
* recO (KW076_07910): DNA repair protein RecO [K03584]
* recR (KW076_00575): recombination mediator RecR [K06187]
* recA (KW076_10685): recombinase RecA [K03553]
* polA (KW076_08465): DNA polymerase I [K02335; EC 2.7.7.7]
* ruvA (KW076_07590): Holliday junction branch migration protein RuvA [K03550]
* ruvB (KW076_07595): Holliday junction branch migration DNA helicase RuvB [K03551; EC 5.6.2.4]
* ruvC (KW076_07585): crossover junction endodeoxyribonuclease RuvC [K01159; EC 3.1.21.10]
* KW076_01450: putative DNA binding domain-containing protein [K03655; EC 5.6.2.4]
* KW076_02145: putative DNA binding domain-containing protein [K03655; EC 5.6.2.4]
* KW076_09840: ATP-dependent DNA helicase RecG [K03655; EC 5.6.2.4]
* dnaE (KW076_07270): DNA polymerase III subunit alpha [K02337; EC 2.7.7.7]
* dnaN (KW076_01870): DNA polymerase III subunit beta [K02338; EC 2.7.7.7]
* KW076_00570: DNA polymerase III subunit gamma and tau [K02343; EC 2.7.7.7]
* KW076_07835: DNA polymerase III subunit delta [K02340; EC 2.7.7.7]
* KW076_00090: DNA polymerase III subunit delta' [K02341; EC 2.7.7.7]
* KW076_06550: 3'-5' exonuclease [K02342; EC 2.7.7.7]
* KW076_10080: DNA polymerase III subunit epsilon [K02342; EC 2.7.7.7]
* KW076_07800: primosomal protein N' [K04066; EC 5.6.2.4]
